Organism: Desulfonauticus submarinus. Proteins placed by automatic annotation (unreviewed entries).

Sub-pathway: S-adenosylmethioninamine from S-adenosyl-L-methionine
Step 1 of 1: adenosylmethionine decarboxylase (EC 4.1.1.50). Genes: speH (SAMN04488516_10742, A0A1H0EAU3)
  S-adenosyl-L-methionine + H(+) = S-adenosyl 3-(methylsulfanyl)propylamine + CO2 [RHEA:15981]

Pathway: S-adenosylmethioninamine biosynthesis (amine and polyamine biosynthesis) in Desulfonauticus submarinus.
